# RNA biosynthesis > DNA-dependent RNA polymerase (Pol) complexes > Pol I-V shared regulatory components > subunit 10

Organism: Durio zibethinus
Source: MapMan bin assignment (PLAZA 5.0)

Genes assigned to this bin (1):
- Duzib268G1541

Identifier: 15.1.6.8
Parent bin: RNA biosynthesis > DNA-dependent RNA polymerase (Pol) complexes > Pol I-V shared regulatory components
